Propanoate degradation in Acinetobacter variabilis

Class: Organic acid metabolism. Proteins placed by automatic annotation (unreviewed entries).

Member: aconitate hydratase (EC 4.2.1.3); 2-methylisocitrate dehydratase (EC 4.2.1.99). Genes: F969_02214 (N8VFH3)
  citrate = D-threo-isocitrate [RHEA:10336]
  (2S,3R)-3-hydroxybutane-1,2,3-tricarboxylate = 2-methyl-cis-aconitate + H2O [RHEA:17941]
Member: methylisocitrate lyase (EC 4.1.3.30). Genes: prpB (F969_03285, N9MJI8)
  (2S,3R)-3-hydroxybutane-1,2,3-tricarboxylate = pyruvate + succinate [RHEA:16809]
